# Lipopolysaccharide biosynthesis - Veillonella parvula
KEGG pathway vpr00540
Organism: Veillonella parvula (Prokaryotes > Bacteria > other Bacillota > Veillonella)
The steps and any description are KEGG's general ones. This genome's genes are matched to them by orthology.
Class: Metabolism > Glycan biosynthesis and metabolism

Lipopolysaccharide (LPS) is the major component of the outer membrane of Gram-negative bacteria consisting of three domains: a hydrophobic anchor called lipid A, a non-repeating core oligosaccharide (OS) and a repetitive glycan polymer called O-antigen or O-polysaccharide (O-PS). The enzymes for the biosynthesis of lipid A are well conserved among Gram-negative bacterial species. The core OS connecting lipid A with O-antigen is divided into inner and outer parts. Five core types, K-12 and R1-R4, are identified in Escherichia coli, with the common inner part composed of Kdo (ketodeoxyoctulosonic acid) and Hep (heptose) residues and the outer part made of various sugar residues. O-antigen is the most variable part used for serotyping of pathogenic Escherichia coli, where about 170 types are known. All three domains are involved in toxicity, pathogenicity, antimicrobial resistance and other activities.

KDO2-lipid A biosynthesis, Raetz pathway, LpxL-LpxM type (module M00060, partly present):
1) UDP-N-acetyl-alpha-D-glucosamine => UDP-3-O-(3-hydroxytetradecanoyl)-N-acetylglucosamine. (3R)-3-Hydroxytetradecanoyl-[acyl-carrier protein] + UDP-N-acetyl-alpha-D-glucosamine <=> Acyl-carrier protein + UDP-3-O-(3-hydroxytetradecanoyl)-N-acetylglucosamine (R04567, EC 2.3.1.129). Catalysed by UDP-N-acetylglucosamine acyltransferase: Vpar_0535.
2) UDP-3-O-(3-hydroxytetradecanoyl)-N-acetylglucosamine => UDP-3-O-(3-hydroxytetradecanoyl)-D-glucosamine. UDP-3-O-(3-hydroxytetradecanoyl)-N-acetylglucosamine + H2O <=> UDP-3-O-(3-hydroxytetradecanoyl)-D-glucosamine + Acetate (R04587, EC 3.5.1.108). Catalysed by UDP-3-O-[3-hydroxymyristoyl] N-acetylglucosamine deacetylase: Vpar_0533.
3) UDP-3-O-(3-hydroxytetradecanoyl)-D-glucosamine => UDP-2,3-bis(3-hydroxytetradecanoyl)glucosamine. UDP-3-O-(3-hydroxytetradecanoyl)-D-glucosamine + (3R)-3-Hydroxytetradecanoyl-[acyl-carrier protein] <=> UDP-2,3-bis(3-hydroxytetradecanoyl)glucosamine + Acyl-carrier protein (R04550, EC 2.3.1.191). Catalysed by UDP-3-O-[3-hydroxymyristoyl] glucosamine N-acyltransferase: Vpar_0531.
4) UDP-2,3-bis(3-hydroxytetradecanoyl)glucosamine => Lipid X. UDP-2,3-bis(3-hydroxytetradecanoyl)glucosamine + H2O <=> UMP + Lipid X (R04549, EC 3.6.1.54). Catalysed by UDP-2,3-diacylglucosamine hydrolase: Vpar_0537.
5) UDP-2,3-bis(3-hydroxytetradecanoyl)glucosamine + Lipid X => Lipid A disaccharide. UDP-2,3-bis(3-hydroxytetradecanoyl)glucosamine + Lipid X <=> UDP + Lipid A disaccharide (R04606, EC 2.4.1.182). Catalysed by lipid-A-disaccharide synthase: Vpar_0538.
6) Lipid A disaccharide => 2,3,2'3'-Tetrakis(3-hydroxytetradecanoyl)-D-glucosaminyl-1,6-beta-D-glucosamine 1,4'-bisphosphate. ATP + Lipid A disaccharide <=> ADP + 2,3,2'3'-Tetrakis(3-hydroxytetradecanoyl)-D-glucosaminyl-1,6-beta-D-glucosamine 1,4'-bisphosphate (R04657, EC 2.7.1.130). Catalysed by tetraacyldisaccharide 4'-kinase: Vpar_0541.
7) 2,3,2'3'-Tetrakis(3-hydroxytetradecanoyl)-D-glucosaminyl-1,6-beta-D-glucosamine 1,4'-bisphosphate => 3-Deoxy-D-manno-octulosonyl-lipid IV(A). 2,3,2'3'-Tetrakis(3-hydroxytetradecanoyl)-D-glucosaminyl-1,6-beta-D-glucosamine 1,4'-bisphosphate + CMP-3-deoxy-D-manno-octulosonate <=> 3-Deoxy-D-manno-octulosonyl-lipid IV(A) + CMP (R04658, EC 2.4.99.12). Catalysed by 3-deoxy-D-manno-octulosonic-acid transferase: Vpar_0540.
8) 3-Deoxy-D-manno-octulosonyl-lipid IV(A) => KDO2-lipid IVA. 3-Deoxy-D-manno-octulosonyl-lipid IV(A) + CMP-3-deoxy-D-manno-octulosonate <=> KDO2-lipid IVA + CMP (R05074, EC 2.4.99.13). Catalysed by 3-deoxy-D-manno-octulosonic-acid transferase: Vpar_0540.
9) KDO2-lipid IVA => Lauroyl-KDO2-lipid IV(A). Dodecanoyl-[acyl-carrier protein] + KDO2-lipid IVA <=> Lauroyl-KDO2-lipid IV(A) + Acyl-carrier protein (R05146, EC 2.3.1.241). Catalysed by Kdo2-lipid IVA lauroyltransferase/acyltransferase: Vpar_0532, Vpar_0546.
10) Lauroyl-KDO2-lipid IV(A) => KDO2-lipid A. Reaction R05075. No gene is listed for this step.

Further reactions:
  Octadecanoyl-[acyl-carrier protein] + H. pylori KDO2-lipid IVA <=> Stearoyl-KDO2-lipid IVA + Acyl-carrier protein (R12193, EC 2.3.1.-). Catalysed by Kdo2-lipid IVA lauroyltransferase/acyltransferase: Vpar_0532, Vpar_0546.
  3-Deoxy-D-manno-octulosonyl-lipid IV(A) + CMP-3-deoxy-D-manno-octulosonate <=> Di[3-deoxy-D-manno-octulosonyl]-lipid IV(A) + CMP (R06285, EC 2.4.99.13). Catalysed by 3-deoxy-D-manno-octulosonic-acid transferase: Vpar_0540.

Other genes on the map:
  Vpar_0759: glycosyl transferase family 9 [K02841; EC 2.4.99.23]
  Vpar_0760: glycosyl transferase family 9 [K02843; EC 2.4.99.24]
  Vpar_0824: sulfatase [K19353; EC 2.7.8.-]
